L-kynurenine degradation in Clunio marinus

Class: Amino-acid degradation. Proteins placed by automatic annotation (unreviewed entries).

Sub-pathway: kynurenate from L-kynurenine
Step 1 of 2: cysteine-S-conjugate beta-lyase (EC 4.4.1.13). Genes: CLUMA_CG012511 (A0A1J1IFZ7)
  an S-substituted L-cysteine + H2O = a thiol + pyruvate + NH4(+) [RHEA:18121]
